Transport, Inner Membrane in Photobacterium profundum SS9 (part 2 of 2)
Subsystem of EMBL GEMs Photobacterium profundum SS9, a genome-scale metabolic model of Photobacterium profundum SS9. It holds 212 reactions and 142 genes.
The model file names no subsystems; reactions are grouped by the subsystem or pathway that their identifiers have in BiGG, VMH, KEGG or MetaCyc, so a group may be only a fragment of its pathway.

- Methanol [periplasm] <-> Methanol [cytosol]. Methanol reversible transport via diffusion (periplasm), spontaneous (no gene).
- ATP [cytosol] + H2O [cytosol] + L-Methionine [periplasm] -> ADP [cytosol] + H+ [cytosol] + L-Methionine [cytosol] + Phosphate [cytosol]. L-methionine transport via ABC system (periplasm), encoded by (WP_011219542.1 and WP_011219543.1) or (WP_011219542.1 and WP_011219543.1 and WP_011219544.1) or (WP_011218872.1 and WP_011218873.1 and WP_011218874.1 and WP_049788972.1).
- Phosphoenolpyruvate [cytosol] + D-Mannitol [periplasm] -> D-Mannitol 1-phosphate [cytosol] + Pyruvate [cytosol]. Mannitol transport via PEP:Pyr PTS (periplasm), encoded by (WP_011217613.1 and WP_011220447.1) or (WP_011217612.1 and WP_011217613.1 and WP_011220447.1).
- ATP [cytosol] + H2O [cytosol] + Methanesulfonate [periplasm] -> ADP [cytosol] + H+ [cytosol] + Methanesulfonate [cytosol] + Phosphate [cytosol]. Methanesulfonate transport via ABC system (periplasm), no gene assigned.
- Nitrogen [periplasm] <-> Nitrogen [cytosol]. Nitrogen exchange, diffusion (periplasm), no gene assigned.
- Nicotinate [periplasm] -> Nicotinate [cytosol]. Nicotinic acid uptake (periplasm), no gene assigned.
- NMN [periplasm] -> NMN [cytosol]. NMN permease (periplasm), encoded by WP_011218164.1.
- 2 H+ [periplasm] + Oxaloacetate [periplasm] -> 2 H+ [cytosol] + Oxaloacetate [cytosol]. Oxaloacetate transport via proton symport 2 H  periplasm, encoded by WP_041395734.1.
- ATP [cytosol] + H2O [cytosol] + 1,2-didodecanoyl-sn-glycerol 3-phosphate [cytosol] -> ADP [cytosol] + H+ [cytosol] + Phosphate [cytosol] + 1,2-didodecanoyl-sn-glycerol 3-phosphate [periplasm]. Phosphatidate transport via ABC system (n-C12:0, periplasm), encoded by WP_011219054.1 or WP_011221449.1.
- ATP [cytosol] + H2O [cytosol] + 1,2-ditetradecanoyl-sn-glycerol 3-phosphate [cytosol] -> ADP [cytosol] + H+ [cytosol] + Phosphate [cytosol] + 1,2-ditetradecanoyl-sn-glycerol 3-phosphate [periplasm]. Phosphatidate transport via ABC system (n-C14:0, periplasm), encoded by WP_011219054.1 or WP_011221449.1.
- ATP [cytosol] + H2O [cytosol] + 1,2-ditetradec-7-enoyl-sn-glycerol 3-phosphate [cytosol] -> ADP [cytosol] + H+ [cytosol] + Phosphate [cytosol] + 1,2-ditetradec-7-enoyl-sn-glycerol 3-phosphate [periplasm]. Phosphatidate transport via ABC system (n-C14:1, periplasm), encoded by WP_011219054.1 or WP_011221449.1.
- ATP [cytosol] + H2O [cytosol] + 1,2-dihexadecanoyl-sn-glycerol 3-phosphate [cytosol] -> ADP [cytosol] + H+ [cytosol] + Phosphate [cytosol] + 1,2-dihexadecanoyl-sn-glycerol 3-phosphate [periplasm]. Phosphatidate transport via ABC system (n-C16:0, periplasm), encoded by WP_011219054.1 or WP_011221449.1.
- ATP [cytosol] + H2O [cytosol] + 1,2-dihexadec-9-enoyl-sn-glycerol 3-phosphate [cytosol] -> ADP [cytosol] + H+ [cytosol] + Phosphate [cytosol] + 1,2-dihexadec-9-enoyl-sn-glycerol 3-phosphate [periplasm]. Phosphatidate transport via ABC system (n-C16:1, periplasm), encoded by WP_011219054.1 or WP_011221449.1.
- ATP [cytosol] + H2O [cytosol] + 1,2-dioctadecanoyl-sn-glycerol 3-phosphate [cytosol] -> ADP [cytosol] + H+ [cytosol] + Phosphate [cytosol] + 1,2-dioctadecanoyl-sn-glycerol 3-phosphate [periplasm]. Phosphatidate transport via ABC system (n-C18:0, periplasm), encoded by WP_011219054.1 or WP_011221449.1.
- ATP [cytosol] + H2O [cytosol] + 1,2-dioctadec-11-enoyl-sn-glycerol 3-phosphate [cytosol] -> ADP [cytosol] + H+ [cytosol] + Phosphate [cytosol] + 1,2-dioctadec-11-enoyl-sn-glycerol 3-phosphate [periplasm]. Phosphatidate transport via ABC system (n-C18:1, periplasm), encoded by WP_011219054.1 or WP_011221449.1.
- ATP [cytosol] + H2O [cytosol] + Phosphatidylethanolamine (didodecanoyl, n-C12:0) [cytosol] -> ADP [cytosol] + H+ [cytosol] + Phosphate [cytosol] + Phosphatidylethanolamine (didodecanoyl, n-C12:0) [periplasm]. Phosphatidylethanolamine transport via ABC system (n-C12:0, periplasm), encoded by WP_011217716.1 or WP_011219054.1 or WP_011221449.1.
- ATP [cytosol] + H2O [cytosol] + Phosphatidylethanolamine (ditetradecanoyl, n-C14:0) [cytosol] -> ADP [cytosol] + H+ [cytosol] + Phosphate [cytosol] + Phosphatidylethanolamine (ditetradecanoyl, n-C14:0) [periplasm]. Phosphatidylethanolamine transport via ABC system (n-C14:0, periplasm), encoded by WP_011219054.1 or WP_011221449.1.
- ATP [cytosol] + H2O [cytosol] + Phosphatidylethanolamine (ditetradec-7-enoyl, n-C14:1) [cytosol] -> ADP [cytosol] + H+ [cytosol] + Phosphate [cytosol] + Phosphatidylethanolamine (ditetradec-7-enoyl, n-C14:1) [periplasm]. Phosphatidylethanolamine transport via ABC system (n-C14:1, periplasm), encoded by WP_011219054.1 or WP_011221449.1.
- ATP [cytosol] + H2O [cytosol] + Phosphatidylethanolamine (dihexadecanoyl, n-C16:0) [cytosol] -> ADP [cytosol] + H+ [cytosol] + Phosphate [cytosol] + Phosphatidylethanolamine (dihexadecanoyl, n-C16:0) [periplasm]. Phosphatidylethanolamine transport via ABC system (n-C16:0, periplasm), encoded by WP_011217716.1 or WP_011219054.1 or WP_011221449.1.
- ATP [cytosol] + H2O [cytosol] + Phosphatidylethanolamine (dihexadec-9enoyl, n-C16:1) [cytosol] -> ADP [cytosol] + H+ [cytosol] + Phosphate [cytosol] + Phosphatidylethanolamine (dihexadec-9enoyl, n-C16:1) [periplasm]. Phosphatidylethanolamine transport via ABC system (n-C16:1, periplasm), encoded by WP_011217716.1 or WP_011219054.1 or WP_011221449.1.
- ATP [cytosol] + H2O [cytosol] + Phosphatidylethanolamine (dioctadecanoyl, n-C18:0) [cytosol] -> ADP [cytosol] + H+ [cytosol] + Phosphate [cytosol] + Phosphatidylethanolamine (dioctadecanoyl, n-C18:0) [periplasm]. Phosphatidylethanolamine transport via ABC system (n-C18:0, periplasm), encoded by WP_011217716.1 or WP_011219054.1 or WP_011221449.1.
- ATP [cytosol] + H2O [cytosol] + Phosphatidylethanolamine (dioctadec-11-enoyl, n-C18:1) [cytosol] -> ADP [cytosol] + H+ [cytosol] + Phosphate [cytosol] + Phosphatidylethanolamine (dioctadec-11-enoyl, n-C18:1) [periplasm]. Phosphatidylethanolamine transport via ABC system (n-C18:1, periplasm), encoded by WP_011217716.1 or WP_011219054.1 or WP_011221449.1.
- ATP [cytosol] + H2O [cytosol] + Phosphatidylglycerol (didodecanoyl, n-C12:0) [cytosol] -> ADP [cytosol] + H+ [cytosol] + Phosphate [cytosol] + Phosphatidylglycerol (didodecanoyl, n-C12:0) [periplasm]. Phosphatidylglycerol transport via ABC system (n-C12:0, periplasm), encoded by WP_011219054.1 or WP_011221449.1.
- ATP [cytosol] + H2O [cytosol] + Phosphatidylglycerol (ditetradecanoyl, n-C14:0) [cytosol] -> ADP [cytosol] + H+ [cytosol] + Phosphate [cytosol] + Phosphatidylglycerol (ditetradecanoyl, n-C14:0) [periplasm]. Phosphatidylglycerol transport via ABC system (n-C14:0, periplasm), encoded by WP_011219054.1 or WP_011221449.1.
- ATP [cytosol] + H2O [cytosol] + Phosphatidylglycerol (ditetradec-7-enoyl, n-C14:1) [cytosol] -> ADP [cytosol] + H+ [cytosol] + Phosphate [cytosol] + Phosphatidylglycerol (ditetradec-7-enoyl, n-C14:1) [periplasm]. Phosphatidylglycerol transport via ABC system (n-C14:1, periplasm), encoded by WP_011219054.1 or WP_011221449.1.
- ATP [cytosol] + H2O [cytosol] + Phosphatidylglycerol (dihexadecanoyl, n-C16:0) [cytosol] -> ADP [cytosol] + H+ [cytosol] + Phosphate [cytosol] + Phosphatidylglycerol (dihexadecanoyl, n-C16:0) [periplasm]. Phosphatidylglycerol transport via ABC system (n-C16:0, periplasm), encoded by WP_011219054.1 or WP_011221449.1.
- ATP [cytosol] + H2O [cytosol] + Phosphatidylglycerol (dihexadec-9-enoyl, n-C16:1) [cytosol] -> ADP [cytosol] + H+ [cytosol] + Phosphate [cytosol] + Phosphatidylglycerol (dihexadec-9-enoyl, n-C16:1) [periplasm]. Phosphatidylglycerol transport via ABC system (n-C16:1, periplasm), encoded by WP_011219054.1 or WP_011221449.1.
- ATP [cytosol] + H2O [cytosol] + Phosphatidylglycerol (dioctadecanoyl, n-C18:0) [cytosol] -> ADP [cytosol] + H+ [cytosol] + Phosphate [cytosol] + Phosphatidylglycerol (dioctadecanoyl, n-C18:0) [periplasm]. Phosphatidylglycerol transport via ABC system (n-C18:0, periplasm), encoded by WP_011219054.1 or WP_011221449.1.
- ATP [cytosol] + H2O [cytosol] + Phosphatidylglycerol (dioctadec-11-enoyl, n-C18:1) [cytosol] -> ADP [cytosol] + H+ [cytosol] + Phosphate [cytosol] + Phosphatidylglycerol (dioctadec-11-enoyl, n-C18:1) [periplasm]. Phosphatidylglycerol transport via ABC system (n-C18:1, periplasm), encoded by WP_011219054.1 or WP_011221449.1.
- ATP [cytosol] + H2O [cytosol] + Phosphatidylglycerophosphate (didodecanoyl, n-C12:0) [cytosol] -> ADP [cytosol] + H+ [cytosol] + Phosphate [cytosol] + Phosphatidylglycerophosphate (didodecanoyl, n-C12:0) [periplasm]. Phosphatidylglycerophosphate transport via ABC system (n-C12:0, periplasm), encoded by WP_011217716.1 or WP_011219054.1 or WP_011221449.1.
- ATP [cytosol] + H2O [cytosol] + Phosphatidylglycerophosphate (ditetradecanoyl, n-C14:0) [cytosol] -> ADP [cytosol] + H+ [cytosol] + Phosphate [cytosol] + Phosphatidylglycerophosphate (ditetradecanoyl, n-C14:0) [periplasm]. Phosphatidylglycerophosphate transport via ABC system (n-C14:0, periplasm), encoded by WP_011219054.1 or WP_011221449.1.
- ATP [cytosol] + H2O [cytosol] + Phosphatidylglycerophosphate (ditetradec-7-enoyl, n-C14:1) [cytosol] -> ADP [cytosol] + H+ [cytosol] + Phosphate [cytosol] + Phosphatidylglycerophosphate (ditetradec-7-enoyl, n-C14:1) [periplasm]. Phosphatidylglycerophosphate transport via ABC system (n-C14:1, periplasm), encoded by WP_011219054.1 or WP_011221449.1.
- ATP [cytosol] + H2O [cytosol] + Phosphatidylglycerophosphate (dihexadecanoyl, n-C16:0) [cytosol] -> ADP [cytosol] + H+ [cytosol] + Phosphate [cytosol] + Phosphatidylglycerophosphate (dihexadecanoyl, n-C16:0) [periplasm]. Phosphatidylglycerophosphate transport via ABC system (n-C16:0, periplasm), encoded by WP_011217716.1 or WP_011219054.1 or WP_011221449.1.
- ATP [cytosol] + H2O [cytosol] + Phosphatidylglycerophosphate (dihexadec-9-enoyl, n-C16:1) [cytosol] -> ADP [cytosol] + H+ [cytosol] + Phosphate [cytosol] + Phosphatidylglycerophosphate (dihexadec-9-enoyl, n-C16:1) [periplasm]. Phosphatidylglycerophosphate transport via ABC system (n-C16:1, periplasm), encoded by WP_011217716.1 or WP_011219054.1 or WP_011221449.1.
- ATP [cytosol] + H2O [cytosol] + Phosphatidylglycerophosphate (dioctadecanoyl, n-C18:0) [cytosol] -> ADP [cytosol] + H+ [cytosol] + Phosphate [cytosol] + Phosphatidylglycerophosphate (dioctadecanoyl, n-C18:0) [periplasm]. Phosphatidylglycerophosphate transport via ABC system (n-C18:0, periplasm), encoded by WP_011217716.1 or WP_011219054.1 or WP_011221449.1.
- ATP [cytosol] + H2O [cytosol] + Phosphatidylglycerophosphate (dioctadec-11-enoyl, n-C18:1) [cytosol] -> ADP [cytosol] + H+ [cytosol] + Phosphate [cytosol] + Phosphatidylglycerophosphate (dioctadec-11-enoyl, n-C18:1) [periplasm]. Phosphatidylglycerophosphate transport via ABC system (n-C18:1, periplasm), encoded by WP_011217716.1 or WP_011219054.1 or WP_011221449.1.
- H+ [periplasm] + L-Phenylalanine [periplasm] <-> H+ [cytosol] + L-Phenylalanine [cytosol]. L-phenylalanine reversible transport via proton symport (periplasm), encoded by WP_011220450.1.
- Sodium [periplasm] + (R)-Pantothenate [periplasm] -> Sodium [cytosol] + (R)-Pantothenate [cytosol]. Pantothenate sodium symporter (periplasm), encoded by WP_011219936.1.
- Propanal [cytosol] <-> Propanal [periplasm]. Propanal transport via channel (periplasm), no gene assigned.
- H+ [periplasm] + Propionate (n-C3:0) [periplasm] -> H+ [cytosol] + Propionate (n-C3:0) [cytosol]. H+/Propionate symporter (periplasm), encoded by WP_011219927.1.
- Sodium [periplasm] + Propionate (n-C3:0) [periplasm] -> Sodium [cytosol] + Propionate (n-C3:0) [cytosol]. Na+/Propionate symporter (periplasm), encoded by WP_011219927.1 or WP_011221976.1.
- H+ [periplasm] + Phenylpropanoate [periplasm] <-> H+ [cytosol] + Phenylpropanoate [cytosol]. 3-phenylpropionate transport via proton symport, reversible (periplasm), encoded by WP_041394836.1.
- ATP [cytosol] + H2O [cytosol] + L-Proline [periplasm] -> ADP [cytosol] + H+ [cytosol] + Phosphate [cytosol] + L-Proline [cytosol]. L-proline transport via ABC system (periplasm), encoded by (WP_011221749.1 and WP_011221750.1 and WP_011221751.1) or (WP_011218872.1 and WP_011218873.1 and WP_011218874.1 and WP_049788972.1).
- ATP [cytosol] + H2O [cytosol] + L-Prolinylglycine [periplasm] -> ADP [cytosol] + H+ [cytosol] + Phosphate [cytosol] + L-Prolinylglycine [cytosol]. L-Prolinylglycine (Pro-Gly) transport via ABC system (periplasm), encoded by (WP_011217297.1 and WP_011219107.1 and WP_011219108.1 and WP_011219109.1 and WP_011219537.1) or (WP_011217297.1 and WP_011219107.1 and WP_011219109.1 and WP_011219537.1 and WP_011219540.1) or (WP_011219107.1 and WP_011219108.1 and WP_011219109.1 and WP_011219111.1 and WP_011219537.1).
- Sodium [periplasm] + L-Proline [periplasm] -> Sodium [cytosol] + L-Proline [cytosol]. Na+/Proline-L symporter (periplasm), encoded by WP_011221976.1.
- ATP [cytosol] + H2O [cytosol] + Putrescine [periplasm] -> ADP [cytosol] + H+ [cytosol] + Phosphate [cytosol] + Putrescine [cytosol]. Putrescine transport via ABC system (periplasm) (EC 3.6.3.31), encoded by WP_011218808.1 or (WP_011218562.1 and WP_011218563.1 and WP_011218564.1 and WP_011218566.1).
- Pyridoxamine [periplasm] -> Pyridoxamine [cytosol]. Pyridoxamine import, no gene assigned.
- Sodium [periplasm] + Pyruvate [periplasm] -> Sodium [cytosol] + Pyruvate [cytosol]. Pyruvate transport via sodium symport, encoded by WP_011219927.1.
- ATP [cytosol] + H2O [cytosol] + D-Ribose [periplasm] -> ADP [cytosol] + H+ [cytosol] + Phosphate [cytosol] + D-Ribose [cytosol]. D-ribose transport via ABC system (periplasm) (EC 3.6.3.17), encoded by WP_011221576.1 and WP_011221577.1 and WP_011221578.1 and WP_011221579.1.
- ATP [cytosol] + H2O [cytosol] + Salmochelin-S4 [cytosol] -> ADP [cytosol] + H+ [cytosol] + Phosphate [cytosol] + Salmochelin-S4 [periplasm]. Salmochelin S4 transport via ABC system periplasm, encoded by WP_011220670.1.
- Phosphoenolpyruvate [cytosol] + Salicin [periplasm] -> Pyruvate [cytosol] + Salicin 6-phosphate [cytosol]. Salicin transport via PEPPyr  periplasm, no gene assigned.
- H+ [periplasm] + L-Serine [periplasm] <-> H+ [cytosol] + L-Serine [cytosol]. L-serine reversible transport via proton symport (periplasm), encoded by WP_011219479.1 or WP_041394955.1.
- Sodium [periplasm] + L-Serine [periplasm] -> Sodium [cytosol] + L-Serine [cytosol]. L-serine via sodium symport (periplasm), encoded by WP_011221839.1.
- ATP [cytosol] + H2O [cytosol] + Spermidine [periplasm] -> ADP [cytosol] + H+ [cytosol] + Phosphate [cytosol] + Spermidine [cytosol]. Spermidine transport via ABC system (periplasm) (EC 3.6.3.31), encoded by WP_011218562.1 and WP_011218563.1 and WP_011218564.1 and WP_011218566.1.
- Phosphoenolpyruvate [cytosol] + Sucrose [periplasm] -> Pyruvate [cytosol] + Sucrose 6-phosphate [cytosol]. Sucrose transport via PEP:Pyr  (periplasm), no gene assigned.
- 3 H+ [periplasm] + D-tartrate [periplasm] -> 3 H+ [cytosol] + D-tartrate [cytosol]. D-tartrate transport via proton symport (3 H) (periplasm), encoded by WP_011217920.1.
- ATP [cytosol] + H2O [cytosol] + Taurine [periplasm] -> ADP [cytosol] + H+ [cytosol] + Phosphate [cytosol] + Taurine [cytosol]. Taurine transport via ABC system (periplasm) (EC 3.6.3.36), no gene assigned.
- ATP [cytosol] + H2O [cytosol] + Thiamin [periplasm] -> ADP [cytosol] + H+ [cytosol] + Phosphate [cytosol] + Thiamin [cytosol]. Thiamine transport via ABC system (periplasm), encoded by WP_011217200.1 and WP_011217201.1 and WP_011217202.1.
- Phosphoenolpyruvate [cytosol] + Trehalose [periplasm] -> Pyruvate [cytosol] + Alpha,alpha'-Trehalose 6-phosphate [cytosol]. Trehalose transport via PEP:Pyr PTS (periplasm) (EC 2.7.1.69), encoded by (WP_011217611.1 and WP_011217613.1 and WP_041393990.1) or (WP_011217611.1 and WP_011217612.1 and WP_011217613.1 and WP_041393990.1).
- H+ [periplasm] + L-Tryptophan [periplasm] <-> H+ [cytosol] + L-Tryptophan [cytosol]. L-tryptophan reversible transport via proton symport (periplasm), encoded by WP_011220450.1 or WP_041394024.1 or WP_049788941.1.
- H+ [periplasm] + L-Tyrosine [periplasm] <-> H+ [cytosol] + L-Tyrosine [cytosol]. L-tyrosine reversible transport via proton symport (periplasm), encoded by WP_011220450.1 or WP_041394412.1.
- Urea [periplasm] <-> Urea [cytosol]. Urea transport via facilitate diffusion (periplasm), encoded by WP_041394618.1.
- ATP [cytosol] + H2O [cytosol] + L-Valine [periplasm] -> ADP [cytosol] + H+ [cytosol] + Phosphate [cytosol] + L-Valine [cytosol]. L-valine transport via ABC system (periplasm), encoded by WP_011218872.1 and WP_011218873.1 and WP_011218874.1 and WP_049788972.1.
- H+ [periplasm] + L-Valine [periplasm] <-> H+ [cytosol] + L-Valine [cytosol]. L-valine reversible transport via proton symport (periplasm), encoded by WP_011217338.1.
- H+ [periplasm] + Xanthine [periplasm] -> H+ [cytosol] + Xanthine [cytosol]. Xanthine transport in via proton symport (periplasm), encoded by WP_011217003.1.
- ATP [cytosol] + H2O [cytosol] + D-Xylose [periplasm] -> ADP [cytosol] + H+ [cytosol] + Phosphate [cytosol] + D-Xylose [cytosol]. D-xylose transport via ABC system (periplasm), encoded by WP_011217250.1 and WP_011217251.1 and WP_081470318.1.
- H+ [periplasm] + D-Xylose [periplasm] -> H+ [cytosol] + D-Xylose [cytosol]. D-xylose transport in via proton symport (periplasm), encoded by WP_011220542.1.
- ATP [cytosol] + H2O [cytosol] + L-Arginine [periplasm] -> ADP [cytosol] + L-Arginine [cytosol] + H+ [cytosol] + Phosphate [cytosol]. L-arginine transport via ABC system (periplasm) (EC 3.6.3.21), encoded by (WP_011218770.1 and WP_011218772.1 and WP_011218773.1 and WP_041394336.1) or (WP_011218872.1 and WP_011218873.1 and WP_011218874.1 and WP_049788972.1) or (WP_011219386.1 and WP_011219387.1 and WP_041394460.1 and WP_041394461.1) or (WP_011218208.1 and WP_011218770.1 and WP_011218772.1 and WP_011218773.1 and WP_041394336.1).
- Agmatine [cytosol] + L-Arginine [periplasm] <-> L-Arginine [cytosol] + Agmatine [periplasm]. Arginine/agmatine antiport (periplasm), encoded by WP_011218214.1.
- Ornithine [cytosol] + L-Arginine [periplasm] <-> L-Arginine [cytosol] + Ornithine [periplasm]. Arginine/ornithine antiporter (periplasm), encoded by WP_011218308.1.
- L-Arginine [cytosol] + H+ [periplasm] -> H+ [cytosol] + L-Arginine [periplasm]. L-arginine transport out via proton antiport (cytoplasm to periplasm), encoded by WP_011219697.1.
- ATP [cytosol] + H2O [cytosol] + Ornithine [periplasm] -> ADP [cytosol] + H+ [cytosol] + Ornithine [cytosol] + Phosphate [cytosol]. Ornithine transport via ABC system (periplasm) (EC 3.6.3.21), encoded by WP_011219386.1 and WP_011219387.1 and WP_041394460.1 and WP_041394461.1.
- H+ [periplasm] + Arsenate [periplasm] <-> Arsenate [cytosol] + H+ [cytosol]. Arsenate reversible transport via symport (periplasm), no gene assigned.
- Arsenate [cytosol] + Sodium [periplasm] -> Sodium [cytosol] + Arsenate [periplasm]. Arsenate transporter via sodium antiport (periplasm), encoded by WP_011218272.1.
- Cadmium [cytosol] + H+ [periplasm] + Potassium [periplasm] -> H+ [cytosol] + Potassium [cytosol] + Cadmium [periplasm]. Cadmium (Cd+2) transport out via proton antiport (periplasm), encoded by WP_011217749.1 and WP_011217750.1 and WP_041394383.1 and WP_041395453.1.
- Potassium [cytosol] + Ammonium [periplasm] -> Ammonium [cytosol] + Potassium [periplasm]. Ammonium transport out via K+ antiport (periplasm), encoded by WP_041395657.1.
- Co2+ [cytosol] + H+ [periplasm] + Potassium [periplasm] -> H+ [cytosol] + Potassium [cytosol] + Co2+ [periplasm]. Cobalt transport out via proton antiporter (periplasm), encoded by WP_011217749.1 and WP_011217750.1 and WP_041394383.1 and WP_041395453.1.
- Fe2+ [cytosol] + H+ [periplasm] + Potassium [periplasm] -> H+ [cytosol] + Potassium [cytosol] + Fe2+ [periplasm]. Iron(II) transport out via antiport (periplasm), encoded by WP_011217749.1 and WP_011217750.1 and WP_041394383.1 and WP_041395453.1.
- GTP [cytosol] + H2O [cytosol] + Fe2+ [periplasm] -> Fe2+ [cytosol] + GDP [cytosol] + H+ [cytosol] + Phosphate [cytosol]. Iron (II) transport via ABC system (GTP) (periplasm), encoded by WP_011219663.1.
- Nickel [cytosol] + H+ [periplasm] + Potassium [periplasm] -> H+ [cytosol] + Potassium [cytosol] + Nickel [periplasm]. Nickel transport out via antiport (periplasm), encoded by WP_011217749.1 and WP_011217750.1 and WP_041394383.1 and WP_041395453.1.
- Zinc [cytosol] + H+ [periplasm] + Potassium [periplasm] -> H+ [cytosol] + Potassium [cytosol] + Zinc [periplasm]. Zinc transport out via antiport (periplasm), encoded by WP_011217749.1 and WP_011217750.1 and WP_041394383.1 and WP_041395453.1.
- ATP [cytosol] + L-Cysteine [cytosol] + H2O [cytosol] -> ADP [cytosol] + H+ [cytosol] + Phosphate [cytosol] + L-Cysteine [periplasm]. L-cysteine export via ABC system (cytoplasm to periplasm) (EC 3.6.3.21), encoded by WP_011217900.1 and WP_011217901.1.
- ATP [cytosol] + H2O [cytosol] + L-Cysteine [periplasm] -> ADP [cytosol] + L-Cysteine [cytosol] + H+ [cytosol] + Phosphate [cytosol]. L-cysteine uptake via ABC system (periplasm) (EC 3.6.3.21), encoded by WP_011216841.1 and WP_011216843.1 and WP_041393792.1.
- L-Cysteine [cytosol] -> L-Cysteine [periplasm]. L-cysteine export via facilitated transport, encoded by WP_011217185.1 or WP_041393844.1.
- H+ [periplasm] + D Arabinose [periplasm] -> H+ [cytosol] + D Arabinose [cytosol]. D-arabinose transport via proton symport (periplasm), encoded by WP_041393871.1.
- H+ [periplasm] + D Arabinose [cytosol] -> H+ [cytosol] + D Arabinose [periplasm]. D-arabinose transport via proton antiport (periplasm), encoded by WP_011218303.1 or WP_011221110.1.
- Formate [periplasm] + H+ [periplasm] -> Formate [cytosol] + H+ [cytosol]. Formate transport via proton symport (uptake only, periplasm), encoded by WP_011219452.1.
- Formate [cytosol] -> Formate [periplasm]. Formate transport via diffusion (cytoplasm to periplasm), encoded by WP_011219452.1.
- Formate [cytosol] + Oxalate [periplasm] <-> Oxalate [cytosol] + Formate [periplasm]. Oxalate:Formate antiporter (periplasm), encoded by WP_011221903.1.
- ATP [cytosol] + Reduced glutathione [cytosol] + H2O [cytosol] -> ADP [cytosol] + H+ [cytosol] + Phosphate [cytosol] + Reduced glutathione [periplasm]. Glutathione export via ABC system (cytoplasm to periplasm), encoded by WP_011217717.1 or (WP_011217900.1 and WP_011217901.1).
- ATP [cytosol] + H2O [cytosol] + Reduced glutathione [periplasm] -> ADP [cytosol] + Reduced glutathione [cytosol] + H+ [cytosol] + Phosphate [cytosol]. Reduced glutathione via ABC system (periplasm), encoded by WP_011216917.1 and WP_011216919.1 and WP_011218927.1 and WP_011218929.1.
- H+ [cytosol] + Indole [cytosol] -> H+ [periplasm] + Indole [periplasm]. Indole transport via proton symport, irreversible (periplasm), encoded by WP_011220949.1 or (WP_011220949.1 and WP_011220950.1) or (WP_011217237.1 and WP_011220949.1 and WP_011220950.1).
- H+ [periplasm] + Indole [periplasm] <-> H+ [cytosol] + Indole [cytosol]. Indole transport via proton symport, reversible (periplasm), encoded by WP_049788941.1.
- ATP [cytosol] + H2O [cytosol] + L-Lysine [periplasm] -> ADP [cytosol] + H+ [cytosol] + L-Lysine [cytosol] + Phosphate [cytosol]. L-lysine transport via ABC system (periplasm) (EC 3.6.3.21), encoded by WP_011219386.1 and WP_011219387.1 and WP_041394460.1 and WP_041394461.1.
- L-Lysine [cytosol] + H+ [periplasm] -> H+ [cytosol] + L-Lysine [periplasm]. L-lysine transport out via proton antiport (cytoplasm to periplasm), encoded by WP_011219697.1 or WP_011221879.1.
- H+ [periplasm] + Melibiose [periplasm] -> H+ [cytosol] + Melibiose [cytosol]. Melibiose transport in via symport (periplasm), encoded by WP_011220349.1.
- Melibiose [cytosol] + H+ [periplasm] -> H+ [cytosol] + Melibiose [periplasm]. Melibiose transport in via antiport (periplasm), encoded by WP_011221110.1.
- L-Threonine [cytosol] + H+ [periplasm] -> H+ [cytosol] + L-Threonine [periplasm]. L-threonine efflux transport via proton antiport (periplasm), encoded by WP_011218669.1 or WP_011220023.1 or WP_041395734.1.
- Sodium [periplasm] + L-Threonine [periplasm] -> Sodium [cytosol] + L-Threonine [cytosol]. L-threonine  via sodium symport (periplasm), encoded by WP_011221839.1.